Organism: Vanilla planifolia
Source: MapMan bin assignment (PLAZA 5.0)

Component (1):
HPP92_013807

MapMan bin: Nucleotide metabolism > purines > catabolism > NSH1-NSH2 nucleoside hydrolase heterodimer
Identifier: 6.1.5.3
Parent bin: Nucleotide metabolism > purines > catabolism
Child terms with annotated genes: Nucleotide metabolism > purines > catabolism > NSH1-NSH2 nucleoside hydrolase heterodimer > component NSH1 (1)
